One subsystem of EMBL GEMs Niastella koreensis GR20 10, a genome-scale metabolic model of Niastella koreensis GR20 10: 60 reactions and 36 genes.
The model file names no subsystems; reactions are grouped by the subsystem or pathway that their identifiers have in BiGG, VMH, KEGG or MetaCyc, so a group may be only a fragment of its pathway.

reaction | equation | compartment | EC | gene rule | PMID
2 Phosphoglycolate transport inout via proton symport | H+ [extracellular space] + 2-Phosphoglycolate [extracellular space] <=> 2-Phosphoglycolate [cytosol] + H+ [cytosol] | several | - | - | -
Adenosine transport in via proton symport | Adenosine [extracellular space] + H+ [extracellular space] => Adenosine [cytosol] + H+ [cytosol] | several | - | WP_014217315.1 | -
L-arabinose transport via proton symport | L-Arabinose [extracellular space] + H+ [extracellular space] <=> L-Arabinose [cytosol] + H+ [cytosol] | several | - | WP_014216842.1 | -
Cadminum transport out via antiport | Cadmium [cytosol] + H+ [extracellular space] + Potassium [extracellular space] => H+ [cytosol] + Potassium [cytosol] + Cadmium [extracellular space] | several | - | WP_014216500.1 | -
Choline transport via ABC system | ATP [cytosol] + H2O [cytosol] + Choline [extracellular space] => ADP [cytosol] + Choline [cytosol] + H+ [cytosol] + Phosphate [cytosol] | several | - | WP_014218359.1 and WP_014220388.1 | -
Citrate transport in via Ni complex | Citrate [extracellular space] + H+ [extracellular space] + Nickel [extracellular space] => Citrate [cytosol] + H+ [cytosol] + Nickel [cytosol] | several | - | - | -
Cobalt (Co+2) transport via diffusion (extracellular to cytoplasm) | Co2+ [cytosol] <=> Co2+ [extracellular space] | several | - | WP_014222481.1 or WP_014223246.1 | -
L-carnitine transport via ABC system | ATP [cytosol] + H2O [cytosol] + L-Carnitine [extracellular space] => ADP [cytosol] + L-Carnitine [cytosol] + H+ [cytosol] + Phosphate [cytosol] | several | - | WP_014218359.1 and WP_014220388.1 | -
Copper export via ATPase | ATP [cytosol] + Cu2+ [cytosol] + H2O [cytosol] => ADP [cytosol] + H+ [cytosol] + Phosphate [cytosol] + Cu2+ [extracellular space] | several | 3.6.3.4 | WP_014218503.1 or WP_014220485.1 | -
Cytidine transport in via proton symport | Cytidine [extracellular space] + H+ [extracellular space] => Cytidine [cytosol] + H+ [cytosol] | several | - | WP_014217315.1 | -
Diacetyl transport out via proton antiport | H+ [extracellular space] + Diacetyl [cytosol] => H+ [cytosol] + Diacetyl [extracellular space] | several | - | - | -
Dextrin transport in via proton symport | H+ [extracellular space] + Dextrin [extracellular space] => H+ [cytosol] + Dextrin [cytosol] | several | - | - | -
Ethanolamine transport inout via proton symport | Ethanolamine [extracellular space] + H+ [extracellular space] => Ethanolamine [cytosol] + H+ [cytosol] | several | - | WP_014216702.1 | -
Iron (II) transport via ABC system | ATP [cytosol] + H2O [cytosol] + Fe2+ [extracellular space] => ADP [cytosol] + Fe2+ [cytosol] + H+ [cytosol] + Phosphate [cytosol] | several | - | WP_014216640.1 or WP_014222333.1 or WP_014222549.1 or (WP_014222468.1 and WP_014222549.1) | -
D-fructose transport in via proton symport (periplasm) | D-Fructose [periplasm] + H+ [periplasm] => D-Fructose [cytosol] + H+ [cytosol] | several | - | WP_014219765.1 | -
Fumarate reversible transport via symport | Fumarate [extracellular space] + H+ [extracellular space] <=> Fumarate [cytosol] + H+ [cytosol] | several | - | WP_014223263.1 | -
D galactose transport in via proton symport | D-Galactose [extracellular space] + H+ [extracellular space] => D-Galactose [cytosol] + H+ [cytosol] | several | - | WP_014216842.1 or WP_014222834.1 | -
Galactitol transport via PEP:Pyr PTS | Phosphoenolpyruvate [cytosol] + Galactitol [extracellular space] => Galactitol 1-phosphate [cytosol] + Pyruvate [cytosol] | several | - | - | -
D-galacturonate transport via proton symport, reversible | D-Galacturonate [extracellular space] + H+ [extracellular space] <=> D-Galacturonate [cytosol] + H+ [cytosol] | several | - | WP_014221367.1 | -
D gluconate transport via proton symport | H+ [extracellular space] + D Gluconate [extracellular space] => H+ [cytosol] + D Gluconate [cytosol] | several | - | WP_014219883.1 | -
D-gluconate transport via proton symport, reversible | D-Gluconate [extracellular space] + H+ [extracellular space] <=> D-Gluconate [cytosol] + H+ [cytosol] | several | - | WP_014219883.1 or WP_041348553.1 | -
D-glucuronate transport via proton symport, reversible | D-Glucuronate [extracellular space] + H+ [extracellular space] <=> D-Glucuronate [cytosol] + H+ [cytosol] | several | - | WP_014221367.1 | -
Glucan transport via ATP transporter | ATP [cytosol] + H2O [cytosol] + Beta-1,3/1,4-glucan (Barley, n=6, Glc beta1->3,4 Glc) [extracellular space] => ADP [cytosol] + H+ [cytosol] + Phosphate [cytosol] + Beta-1,3/1,4-glucan (Barley, n=6, Glc beta1->3,4 Glc) [cytosol] | several | - | - | -
Glucan transport via ATP transporter | ATP [cytosol] + H2O [cytosol] + Beta-1,3/1,4-glucan (Barley, n=4, Glc beta1->3,4 Glc) [extracellular space] => ADP [cytosol] + H+ [cytosol] + Phosphate [cytosol] + Beta-1,3/1,4-glucan (Barley, n=4, Glc beta1->3,4 Glc) [cytosol] | several | - | - | -
L glutamate transport via proton symport  reversible | L-Glutamate [extracellular space] + H+ [extracellular space] <=> L-Glutamate [cytosol] + H+ [cytosol] | several | - | WP_014216608.1 | -
Na+/glutamate symport | L-Glutamate [extracellular space] + Sodium [extracellular space] => L-Glutamate [cytosol] + Sodium [cytosol] | several | - | WP_014216608.1 | -
Glycine betaine transport via ABC system | ATP [cytosol] + H2O [cytosol] + Glycine betaine [extracellular space] => ADP [cytosol] + Glycine betaine [cytosol] + H+ [cytosol] + Phosphate [cytosol] | several | - | WP_014218359.1 and WP_014220388.1 | -
Glycine betaine transport via proton symport, reversible | Glycine betaine [extracellular space] + H+ [extracellular space] <=> Glycine betaine [cytosol] + H+ [cytosol] | several | - | - | -
Glycerol transport via uniport (facilitated diffusion) | Glycerol [extracellular space] => Glycerol [cytosol] | several | - | WP_014217018.1 | -
Hexadecanoate transport via proton symport | H+ [periplasm] + Hexadecanoate (n-C16:0) [periplasm] => H+ [cytosol] + Hexadecanoate (n-C16:0) [cytosol] | several | - | WP_041347648.1 | -
Inosine transport in via proton symport | H+ [extracellular space] + Inosine [extracellular space] => H+ [cytosol] + Inosine [cytosol] | several | - | WP_014217315.1 | -
Inositol transport in via proton symport | H+ [extracellular space] + Myo-Inositol [extracellular space] <=> H+ [cytosol] + Myo-Inositol [cytosol] | several | - | - | -
Potassium ABC transporter | ATP [cytosol] + H2O [cytosol] + Potassium [extracellular space] => ADP [cytosol] + H+ [cytosol] + Potassium [cytosol] + Phosphate [cytosol] | several | 3.6.3.12 | WP_014220318.1 and WP_014220319.1 and WP_014220320.1 | -
Laminoribiose transport via ABC-transporter | ATP [cytosol] + H2O [cytosol] + Laminaribiose [extracellular space] => ADP [cytosol] + H+ [cytosol] + Phosphate [cytosol] + Laminaribiose [cytosol] | several | - | - | -
L lysine transport out via proton antiport reversible | L-Lysine [cytosol] + H+ [extracellular space] => H+ [cytosol] + L-Lysine [extracellular space] | several | - | WP_041346704.1 | -
L malate reversible transport via proton symport | H+ [extracellular space] + L-Malate [extracellular space] <=> H+ [cytosol] + L-Malate [cytosol] | several | - | WP_014223263.1 | -
Mannotetraose transport via ABC transporter | ATP [cytosol] + H2O [cytosol] + Mannotetraose [extracellular space] => ADP [cytosol] + H+ [cytosol] + Phosphate [cytosol] + Mannotetraose [cytosol] | several | - | - | -
Magnesium transport via ABC system | ATP [cytosol] + H2O [cytosol] + Magnesium [extracellular space] => ADP [cytosol] + H+ [cytosol] + Magnesium [cytosol] + Phosphate [cytosol] | several | 3.6.3.2 | WP_014218136.1 or WP_014220499.1 | -
Magnesium transport in/out via permease (no H+) | Magnesium [extracellular space] => Magnesium [cytosol] | several | - | WP_014216646.1 or WP_014222481.1 or WP_014223246.1 | -
Manganese transport in via proton symport | H+ [extracellular space] + Mn2+ [extracellular space] => H+ [cytosol] + Mn2+ [cytosol] | several | - | WP_014218122.1 or WP_014220539.1 | -
Ammonia ireversible transport (periplasm) | H+ [periplasm] + Ammonium [periplasm] => H+ [cytosol] + Ammonium [cytosol] | several | - | WP_014216427.1 | -
Octadecanoate transport via proton symport | H+ [periplasm] + Octadecanoate (n-C18:0) [periplasm] => H+ [cytosol] + Octadecanoate (n-C18:0) [cytosol] | several | - | - | -
Octadecenoate transport via proton symport | H+ [periplasm] + Octadecenoate (n-C18:1) [periplasm] => H+ [cytosol] + Octadecenoate (n-C18:1) [cytosol] | several | - | - | -
PACt2r | H+ [extracellular space] + Phenylacetic acid [extracellular space] <=> H+ [cytosol] + Phenylacetic acid [cytosol] | several | - | - | -
Pdima translocase | Phthiocerol dimycocerosate A (Mtb) [cytosol] => Phthiocerol dimycocerosate A (Mtb) [extracellular space] | several | - | - | -
Inorganic diphosphatase (sodium translocation) | H2O [cytosol] + Sodium [cytosol] + Diphosphate [cytosol] => H+ [cytosol] + 2 Phosphate [cytosol] + Sodium [extracellular space] | several | - | WP_014217469.1 | -
L-proline transport via ABC system | ATP [cytosol] + H2O [cytosol] + L-Proline [extracellular space] => ADP [cytosol] + H+ [cytosol] + Phosphate [cytosol] + L-Proline [cytosol] | several | - | WP_014218359.1 and WP_014220388.1 | -
Raffinose transport in via proton symport | H+ [extracellular space] + Raffinose [extracellular space] => H+ [cytosol] + Raffinose [cytosol] | several | - | - | -
Sulfate transport in via proton symport | H+ [extracellular space] + Sulfate [extracellular space] => H+ [cytosol] + Sulfate [cytosol] | several | - | WP_014223296.1 | -
Spermidine transport via ABC system | ATP [cytosol] + H2O [cytosol] + Spermidine [extracellular space] => ADP [cytosol] + H+ [cytosol] + Phosphate [cytosol] + Spermidine [cytosol] | several | 3.6.3.31 | - | -
Sulfur diffusion | Sulfur [extracellular space] <=> Sulfur [cytosol] | several | - | none (spontaneous) | -
Thymidine transport in via proton symport | H+ [extracellular space] + Thymidine [extracellular space] => H+ [cytosol] + Thymidine [cytosol] | several | - | WP_014217315.1 | -
Thymine transport inout via proton symport | H+ [extracellular space] + Thymine [extracellular space] <=> H+ [cytosol] + Thymine [cytosol] | several | - | - | -
Trehalose transport via PEP:Pyr PTS | Phosphoenolpyruvate [cytosol] + Trehalose [extracellular space] => Pyruvate [cytosol] + Alpha,alpha'-Trehalose 6-phosphate [cytosol] | several | 2.7.1.69 | - | -
Tetradecanoate transport via proton symport | H+ [periplasm] + Tetradecanoate (n-C14:0) [periplasm] => H+ [cytosol] + Tetradecanoate (n-C14:0) [cytosol] | several | - | - | -
Xylotriose ABC transport | ATP [cytosol] + H2O [cytosol] + Xylotriose [extracellular space] => ADP [cytosol] + H+ [cytosol] + Phosphate [cytosol] + Xylotriose [cytosol] | several | - | - | -
Oligo-xylan ABC transport | ATP [cytosol] + H2O [cytosol] + Xylan (4 backbone units, 1 glcur side chain) [extracellular space] => ADP [cytosol] + H+ [cytosol] + Phosphate [cytosol] + Xylan (4 backbone units, 1 glcur side chain) [cytosol] | several | - | - | -
Xylobiose ABC transport | ATP [cytosol] + H2O [cytosol] + Xylobiose [extracellular space] => ADP [cytosol] + H+ [cytosol] + Phosphate [cytosol] + Xylobiose [cytosol] | several | - | - | -
D-xylose transport in via proton symport | H+ [extracellular space] + D-Xylose [extracellular space] => H+ [cytosol] + D-Xylose [cytosol] | several | - | WP_014216842.1 or WP_014222391.1 | -
Zinc transport out via antiport | Zinc [cytosol] + H+ [extracellular space] + Potassium [extracellular space] => H+ [cytosol] + Potassium [cytosol] + Zinc [extracellular space] | several | - | WP_014216500.1 | -

Subsystem: Transport